Photosynthesis > photophosphorylation > chlororespiration > NADH dehydrogenase-like (NDH) complex > assembly and maintenance > assembly factor (CRR41)
Anthoceros agrestis, MapMan bin assignment (PLAZA 5.0)

Identifier: 1.1.8.1.6.8
Parent bin: Photosynthesis > photophosphorylation > chlororespiration > NADH dehydrogenase-like (NDH) complex > assembly and maintenance

Genes assigned to this bin (1):
- AagrBONN_evm.TU.Sc2ySwM_117.1655
